3-deoxy-D-manno-octulosonate biosynthesis in Desulfacinum infernum DSM 9756

Class: Carbohydrate biosynthesis. Proteins placed by automatic annotation (unreviewed entries).

Sub-pathway: 3-deoxy-D-manno-octulosonate from D-ribulose 5-phosphate
Step 2 of 3: 3-deoxy-8-phosphooctulonate synthase (EC 2.5.1.55). Genes: kdsA (SAMN02745206_01605, A0A1M5A1N4)
  D-arabinose 5-phosphate + phosphoenolpyruvate + H2O = 3-deoxy-alpha-D-manno-2-octulosonate-8-phosphate + phosphate [RHEA:14053]
